L-kynurenine degradation in Acinetobacter courvalinii

Class: Amino-acid degradation. Proteins placed by automatic annotation (unreviewed entries).

Sub-pathway: L-alanine and anthranilate from L-kynurenine
Step 1 of 1: kynureninase (EC 3.7.1.3). Genes: kynU (F888_00677, N9Q2Q9)
  3-hydroxy-L-kynurenine + H2O = 3-hydroxyanthranilate + L-alanine + H(+) [RHEA:25143]
  L-kynurenine + H2O = anthranilate + L-alanine + H(+) [RHEA:16813]
